Coenzyme F0 biosynthesis in Chroogloeocystis siderophila 5.2 s.c.1

Class: Cofactor biosynthesis. Proteins placed by automatic annotation (unreviewed entries).

Member: 5-amino-6-(D-ribitylamino)uracil--L-tyrosine 4-hydroxyphenyl transferase (EC 2.5.1.147). Genes: cofH (NIES1031_20390, A0A1U7HFA5)
  5-amino-6-(D-ribitylamino)uracil + L-tyrosine + S-adenosyl-L-methionine = 5-amino-5-(4-hydroxybenzyl)-6-(D-ribitylimino)-5,6-dihydrouracil + 2-iminoacetate + 5'-deoxyadenosine + L-methionine + H(+) [RHEA:55200]
Member: 7,8-didemethyl-8-hydroxy-5-deazariboflavin synthase (EC 4.3.1.32). Genes: cofG (NIES1031_23020, A0A1U7HAI2)
  5-amino-5-(4-hydroxybenzyl)-6-(D-ribitylimino)-5,6-dihydrouracil + S-adenosyl-L-methionine = 7,8-didemethyl-8-hydroxy-5-deazariboflavin + 5'-deoxyadenosine + L-methionine + NH4(+) + H(+) [RHEA:55204]
